EMBL GEMs Zymomonas mobilis subsp pomaceae ATCC 29192, a genome-scale metabolic model of Zymomonas mobilis subsp pomaceae ATCC 29192: subsystems with one or two reactions
The model file names no subsystems; reactions are grouped by the subsystem or pathway that their identifiers have in BiGG, VMH, KEGG or MetaCyc, so a group may be only a fragment of its pathway.

Tyrosine metabolism
- H2O + Nicotinamide adenine dinucleotide + 2-Hydroxy-5-carboxymethylmuconate-Semialdehyde → 2 H+ + Nicotinamide adenine dinucleotide - reduced + 5-Carboxymethyl-2-hydroxymuconate in the cytosol. 4 carboxy 2 hydroxymuconate 6 semialdehyde dehydrogenase (EC 1.2.1.60), no gene assigned.
- 5-Carboxymethyl-2-hydroxymuconate → 5-Carboxy-2-oxohept-3-enedioate in the cytosol. 5 carboxymethyl 2 hydroxymuconate delta isomerase (EC 5.3.3.10), no gene assigned.

Lipids
- Acetyl-CoA + Decanoyl CoA ⇌ 3-Oxododecanoyl-CoA + Coenzyme A in the cytosol. Acetyl CoA C acyltransferase  decanoyl CoA (EC 2.3.1.16), no gene assigned.
- Nicotinamide adenine dinucleotide + Decanoyl CoA ⇌ Trans-Dec-2-enoyl-CoA + H+ + Nicotinamide adenine dinucleotide - reduced in the cytosol. Acyl CoA dehydrogenase  decanoyl CoA (EC 1.1.1, 1.3.99.3), encoded by WP_013934030.1.

Nucleotides
- DAMP + DATP ⇌ 2 DADP in the cytosol. Adenylate kinase (d form), encoded by WP_013933979.1.

Coenzymes and prosthetic groups
- 5-amino-1-(5-phospho-D-ribosyl)imidazole + H2O → 4-Amino-5-hydroxymethyl-2-methylpyrimidine + Glycolaldehyde + 0.5 O2 + Phosphate in the cytosol. 4 amino 5 hydroxymethyl 2 methylpyrimidine synthetase, encoded by WP_013934290.1.

IMP Biosynthesis
- 5-amino-1-(5-phospho-D-ribosyl)imidazole + CO2 ⇌ 5-amino-1-(5-phospho-D-ribosyl)imidazole-4-carboxylate + H+ in the cytosol. Phosphoribosylaminoimidazole carboxylase (EC 4.1.1.21), encoded by WP_013934922.1 and WP_013934923.1.

Glycerolipid metabolism
- D-Glyceraldehyde + H+ + Nicotinamide adenine dinucleotide phosphate - reduced → Glycerol + Nicotinamide adenine dinucleotide phosphate in the cytosol. Alcohol dehydrogenase  glycerol  NADP (EC 1.1.1.72), encoded by WP_013933602.1 or WP_013934804.1.

Glycine, serine and threonine metabolism
- Betaine aldehyde + H2O + Nicotinamide adenine dinucleotide → Glycine betaine + 2 H+ + Nicotinamide adenine dinucleotide - reduced in the cytosol. Betaine-aldehyde dehydrogenase (EC 1.2.1.8), no gene assigned.

Aromatic Compound degradation
- Coenzyme A + 4 H+ + O-Succinylbenzoyl-CoA ⇌ Succinyl-CoA + Benzoyl-CoA in the cytosol. Benzoylsuccinyl-CoA thiolase, no gene assigned.
- 4 H+ + Succinyl-CoA + Benzoate ⇌ Succinate + Benzoyl-CoA in the cytosol. Succinyl:benzoate CoA transferase, no gene assigned.

Cellulose Metabolism
- Phosphate + Cellobiose ⇌ D-Glucose 1-phosphate + D-Glucose in the cytosol. Cellobiose phosphorylase (EC 2.4.1.20), encoded by WP_013933947.1.

Other Amino Acid Metabolism
- Choline + Nicotinamide adenine dinucleotide → Betaine aldehyde + H+ + Nicotinamide adenine dinucleotide - reduced in the cytosol. Choline dehydrogenase (EC 1.1.1.1), encoded by WP_013934792.1.

Pyrimidine metabolism
- DCMP + H+ + H2O ⇌ DUMP + Ammonium in the cytosol. DCMP deaminase (EC 3.5.4.12), encoded by WP_013945627.1.
- CTP + H+ + H2O → Ammonium + UTP in the cytosol. DCTP deaminase (EC 3.5.4.13), encoded by WP_013933704.1.

Secondary transporters
- 2-Dehydro-3-deoxy-D-gluconate [extracellular space] + H+ [extracellular space] ⇌ 2-Dehydro-3-deoxy-D-gluconate [cytosol] + H+ [cytosol]. 2-dehydro-3-deoxy-D-gluconate transport via proton symport, reversible, no gene assigned.

Folate biosynthesis
- Dihydroneopterin → Glycolaldehyde + 2 Amino 4 hydroxy 6 hydroxymethyl 7 8 dihydropteridine in the cytosol. Dihydroneopterin aldolase, no gene assigned.
- 4-Aminobenzoate + 2 Amino 4 hydroxy 6 hydroxymethyl 7 8 dihydropteridine → Dihydropteroate + H2O in the cytosol. Dihydropteroate synthase, encoded by WP_013933574.1.

Iron uptake and metabolism
- 2 Flavodoxin semi oxidized + Nicotinamide adenine dinucleotide phosphate - reduced → 2 Flavodoxin reduced + H+ + Nicotinamide adenine dinucleotide phosphate in the cytosol. Flavodoxin reductase (NADPH), encoded by WP_013934555.1 and WP_013934647.1.

Photosynthesis
- H+ + Nicotinamide adenine dinucleotide phosphate + 2 Reduced ferredoxin ⇌ Nicotinamide adenine dinucleotide phosphate - reduced + 2 Oxidized ferredoxin in the cytosol. Ferredoxin---NADP+ reductase (EC 1.18.1.2), no gene assigned.

Glycolysis
- Flavin adenine dinucleotide oxidized [cytosol] + D-Gluconate [periplasm] ⇌ Flavin adenine dinucleotide reduced [cytosol] + 2-Dehydro-D-gluconate [periplasm]. GADktpp (EC 1.1.99.3), encoded by WP_013933350.1 and WP_013933765.1.

Galactose metabolism
- H2O + Tryptophanyl-beta-D-glucuronide → D-Glucuronate + H+ + L-Tryptophan in the cytosol. Beta-glucuronidase (tryptophanyl), no gene assigned.
- L-Tryptophan + UDP-D-glucuronate ⇌ UDP + Tryptophanyl-beta-D-glucuronide in the cytosol. Glucuronosyltransferase (tryptophanyl), no gene assigned.

Glyoxylate and dicarboxylate metabolism
- Glycolate + O2 → Glyoxylate + Hydrogen peroxide in the cytosol. Glycolate oxidase (EC 1.1.3.15), no gene assigned.
- Glyoxylate + L-Serine ⇌ Glycine + Hydroxypyruvate in the cytosol. Serine-glyoxilate aminotransferase (EC 2.6.1.45), no gene assigned.

Calvin cycle/Pentose phosphate pathway
- (R)-S-Lactoylglutathione ⇌ Reduced glutathione + Methylglyoxal in the cytosol. Glyoxalase I; Ni-dependent (EC 4.4.1.5), no gene assigned.

Glutathione metabolism
- Reduced glutathione + H2O → Cys-Gly + L-Glutamate in the cytosol. Glutathione hydralase (periplasmic) (EC 3.4.19, 3.4.19.13), no gene assigned.

Nitrite metabolism
- 2 H+ + Nicotinamide adenine dinucleotide - reduced + Hydroxylamine → H2O + Nicotinamide adenine dinucleotide + Ammonium in the cytosol. Hydroxylamine reductase (EC 1.7.99.1), encoded by WP_013934426.1.
- Nitrate + Reduced thioredoxin → H2O + Nitrite + Oxidized thioredoxin in the cytosol. NTRARz, encoded by WP_013934665.1.

Butanoate metabolism
- CO2 + H2O ⇌ H+ + Bicarbonate in the cytosol. HCO3 equilibration reaction (EC 4.2.1.1), encoded by WP_013933467.1 (can also be spontaneous).

Central Metabolism
- Myo-Inositol + Nicotinamide adenine dinucleotide → H+ + Nicotinamide adenine dinucleotide - reduced + 2-Inosose in the cytosol. Inositol 2-dehydrogenase (EC 1.1.1.18), encoded by WP_013933844.1.

Starch and sucrose metabolism
- H2O + Maltose → 2 D-Glucose in the cytosol. Alpha glucosidase (EC 3.2.1.20), encoded by WP_049778896.1 or WP_049778897.1.

Fructose and mannose metabolism
- GTP + H+ + D-Mannose 1-phosphate → GDP-D-mannose + Diphosphate in the cytosol. Mannose 1 phosphate guanylyltransferase (EC 2.7.7.13), encoded by WP_013933492.1.

Inositol phosphate metabolism
- D-Glucose 6-phosphate → 1D-myo-Inositol 1-phosphate in the cytosol. Myo Inositol 1 phosphate synthase (EC 5.5.1.4), no gene assigned.

Other
- H+ + Ammonia ⇌ Ammonium in the cytosol. Ammomnium proton dissociation, spontaneous (no gene).

Biomass and maintenance functions
- ATP + H2O → ADP + H+ + Phosphate in the cytosol. Nucleoside-triphosphatase (ATP) (EC 3.6.4.9), encoded by WP_013933871.1 or WP_041582163.1.
- ATP + H2O → ADP + H+ + Phosphate in the cytosol. ATP maintenance requirement (EC 3.6.1.15, 3.6.1.3, 3.6.1.5), spontaneous (no gene).

Nitrate Reduction Pathway
- 5 H+ + Nitrite + 2 Ferredoxin (reduced form 4:2) → H2O + 2 Ferredoxin (oxidized form 4:2) + Hydroxylamine in the cytosol. Nitrite Reductase (hydroxylamine forming), no gene assigned.

Amino Acid Metabolism
- N2-Acetyl-L-ornithine + L-Glutamate ⇌ N-Acetyl-L-glutamate + Ornithine in the cytosol. Ornithine transacetylase (EC 2.3.1.35), encoded by WP_013933647.1 or WP_013934171.1.

Aromatic Acid Breakdown
- Phenylacetic acid [extracellular space] ⇌ Phenylacetic acid [periplasm]. Phenylacetic acid transport via outer membrane porin, encoded by WP_013934565.1.

Respiration
- ATP + Diphosphate → ADP + Inorganic triphosphate in the cytosol. Polyphosphate kinase, encoded by WP_013933823.1 or WP_041581912.1.
- ATP + Phosphate → ADP + Diphosphate in the cytosol. Polyphosphate kinase, encoded by WP_013933823.1.

Nucleotides and nucleic acids
- ATP + N2-Formyl-N1-(5-phospho-D-ribosyl)glycinamide + L-Glutamine + H2O → ADP + 2-(Formamido)-N1-(5-phospho-D-ribosyl)acetamidine + L-Glutamate + 2 H+ + Phosphate in the cytosol. Phosphoribosylformylglycinamidine synthase (EC 6.3.5.3), encoded by WP_013933746.1 and WP_013934845.1 and WP_013934846.1.
- ATP + 2-(Formamido)-N1-(5-phospho-D-ribosyl)acetamidine → ADP + 5-amino-1-(5-phospho-D-ribosyl)imidazole + H+ + Phosphate in the cytosol. Phosphoribosylaminoimidazole synthetase (EC 6.3.3.1), encoded by WP_013933830.1.

Raffinose Metabolism
- H2O + Raffinose → D-Fructose + Melibiose in the cytosol. Raffinose hydrolyzing enzyme (EC 3.2.1.26), encoded by WP_013933628.1.

Alternate Carbon source
- H2O + Raffinose → D-Fructose + Melibiose in the periplasm. Raffinose hydrolase (EC 3.2.1.26), encoded by WP_013933628.1.

Oxidoreduction of electron transfer metabolites
- H+ + Nicotinamide adenine dinucleotide phosphate - reduced + Succinyl-CoA ⇌ Coenzyme A + Nicotinamide adenine dinucleotide phosphate + Succinic semialdehyde in the cytosol. Succinyl-coA reductase (NADPH) (EC 1.2.1.76), encoded by WP_013934381.1.

SUC transport
- ATP [cytosol] + H2O [cytosol] + Sucrose [extracellular space] → ADP [cytosol] + H+ [cytosol] + Phosphate [cytosol] + Sucrose [cytosol]. Sucrose transport in via ABC transport, no gene assigned.

Sulfur metabolism
- 5 H+ + 3 Nicotinamide adenine dinucleotide phosphate - reduced + Sulfite → 3 H2O + Hydrogen sulfide + 3 Nicotinamide adenine dinucleotide phosphate in the cytosol. Sulfite reductase (NADPH2) (EC 1.8.1.2), encoded by WP_013934372.1 and WP_013934373.1.

Cofactor and Prosthetic Group Metabolism
- Hydrogen peroxide + Reduced thioredoxin → 2 H2O + Oxidized thioredoxin in the cytosol. Hydrogen peroxide reductase (thioredoxin) (EC 1.11.1.16), encoded by WP_013934665.1 and WP_013934689.1.

Nucleotide interconversion
- DUMP + Reduced FMN + 5,10-Methylenetetrahydrofolate → DTMP + FMN + 5,6,7,8-Tetrahydrofolate in the cytosol. TMDSf (EC 2.1.1.45), no gene assigned.